Organism: Candidatus Syntropharchaeum caldarium. Proteins placed by automatic annotation (unreviewed entries).

Sub-pathway: GMP from XMP (L-Gln route)
Step 1 of 1: GMP synthase (glutamine-hydrolyzing) (EC 6.3.5.2). Genes: guaAB (SCAL_000669, A0A1F2P9G8), guaAA (SCAL_000459, A0A1F2PC06)
  XMP + L-glutamine + ATP + H2O = GMP + L-glutamate + AMP + diphosphate + 2 H(+) [RHEA:11680]

Pathway: GMP biosynthesis (purine metabolism) in Candidatus Syntropharchaeum caldarium.
